Sulfur metabolism - Comamonas sediminis
KEGG pathway csen00920
Organism: Comamonas sediminis (Prokaryotes > Bacteria > Betaproteobacteria > Comamonas)
Genes are placed on KEGG's reference pathway by orthology. The organism may not use every step.
Class: Metabolism > Energy metabolism

Assimilatory sulfate reduction, sulfate => H2S (module M00176, complete in this genome):
1) Sulfate <=> Adenylyl sulfate. ATP + Sulfate <=> Diphosphate + Adenylyl sulfate (R00529, EC 2.7.7.4). Catalysed by sulfate adenylyltransferase subunit 1: ACQYWY_04165; sulfate adenylyltransferase subunit 2: cysD (ACQYWY_04160).
2) Adenylyl sulfate => 3'-Phosphoadenylyl sulfate. ATP + Adenylyl sulfate <=> ADP + 3'-Phosphoadenylyl sulfate (R00509, EC 2.7.1.25). Catalysed by adenylylsulfate kinase: cysC (ACQYWY_14705).
3) 3'-Phosphoadenylyl sulfate => Sulfite. Thioredoxin + 3'-Phosphoadenylyl sulfate <=> Thioredoxin disulfide + Sulfite + Adenosine 3',5'-bisphosphate (R02021, EC 1.8.4.8). Catalysed by phosphoadenosine phosphosulfate reductase: ACQYWY_04155.
4) Sulfite <=> Hydrogen sulfide. Hydrogen sulfide + 3 NADP+ + 3 H2O <=> Sulfite + 3 NADPH + 3 H+ (R00858, EC 1.8.1.2). Catalysed by sulfite reductase (NADPH) flavoprotein alpha-component: ACQYWY_06200, ACQYWY_09630; sulfite reductase (NADPH) hemoprotein beta-component: ACQYWY_04145.

Cysteine biosynthesis, serine => cysteine (module M00021, complete in this genome):
1) L-Serine => O-Acetyl-L-serine. L-Serine + Acetyl-CoA <=> O-Acetyl-L-serine + CoA (R00586, EC 2.3.1.30). Catalysed by serine O-acetyltransferase: epsC (ACQYWY_18690), cysE (ACQYWY_23055).
2) O-Acetyl-L-serine + Hydrogen sulfide => L-Cysteine. O-Acetyl-L-serine + Hydrogen sulfide <=> L-Cysteine + Acetate (R00897, EC 2.5.1.47). Catalysed by cysteine synthase: ACQYWY_23060.

Dimethylsulfoniopropionate (DMSP) degradation, demethylation pathway, DMSP => methanethiol (module M00990, partly present):
1) S,S-Dimethyl-beta-propiothetin => 3-(Methylthio)propanoate. Reaction R10333. No gene is listed for this step.
2) 3-(Methylthio)propanoate => 3-(Methylthio)propanoyl-CoA. ATP + 3-(Methylthio)propanoate + CoA <=> AMP + Diphosphate + 3-(Methylthio)propanoyl-CoA (R10820, EC 6.2.1.44). Catalysed by 3-(methylthio)propionyl---CoA ligase: ACQYWY_00720, ACQYWY_03925, ACQYWY_23310.
3) 3-(Methylthio)propanoyl-CoA => 3-(Methylthio)acryloyl-CoA. 3-(Methylthio)propanoyl-CoA + Acceptor <=> 3-(Methylthio)acryloyl-CoA + Reduced acceptor (R11130, EC 1.3.99.41). Catalysed by 3-(methylsulfanyl)propanoyl-CoA dehydrogenase: ACQYWY_12475, ACQYWY_22865.
4) 3-(Methylthio)acryloyl-CoA => Methanethiol + Acetaldehyde. Reaction R10936. No gene is listed for this step.

Further reactions:
* Thiosulfate => Tetrathionate. 2 Thiosulfate + 2 Ferricytochrome c <=> Tetrathionate + 2 Ferrocytochrome c (R00029, EC 1.8.2.2). Catalysed by thiosulfate dehydrogenase: ACQYWY_17190.
* O-Succinyl-L-homoserine + Hydrogen sulfide => Succinate + L-Homocysteine. O-Succinyl-L-homoserine + Hydrogen sulfide <=> L-Homocysteine + Succinate (R01288, EC 2.5.1.-). Catalysed by O-succinylhomoserine sulfhydrylase: ACQYWY_05360.
* Thiosulfate => Sulfite. Thiosulfate + Cyanide ion <=> Sulfite + Thiocyanate (R01931, EC 2.8.1.1). Catalysed by thiosulfate/3-mercaptopyruvate sulfurtransferase: ACQYWY_07825, ACQYWY_16100, ACQYWY_21420.
* L-Homoserine => O-Succinyl-L-homoserine. Succinyl-CoA + L-Homoserine <=> CoA + O-Succinyl-L-homoserine (R01777, EC 2.3.1.46). Catalysed by homoserine O-acetyltransferase/O-succinyltransferase: metX (ACQYWY_16760).
* Alkanesulfonate => Sulfite. Alkanesulfonate + Reduced FMN + Oxygen <=> Aldehyde + FMN + Sulfite + H2O (R07210, EC 1.14.14.5). Catalysed by FMN reductase: ACQYWY_17690; alkanesulfonate monooxygenase: ssuD (ACQYWY_17695).
* Methanesulfonic acid => Sulfite. Methanesulfonic acid + Reduced FMN + Oxygen <=> FMN + Sulfite + H2O + Formaldehyde (R10206, EC 1.14.14.34, 1.14.14.5). Catalysed by FMN reductase: ACQYWY_17690; alkanesulfonate monooxygenase: ssuD.

Other genes on the map:
* ACQYWY_02690: sulfate ABC transporter substrate-binding protein [K02048]
* ACQYWY_03965: sulfate ABC transporter substrate-binding protein [K23163]
* cysT (ACQYWY_02695): (GenBank) sulfate ABC transporter permease subunit CysT [K02046]
* cysW (ACQYWY_02700): (GenBank) sulfate ABC transporter permease subunit CysW [K02047]
* ACQYWY_02705: sulfate/molybdate ABC transporter ATP-binding protein [K02045; EC 7.3.2.3]
* ACQYWY_16580: ABC transporter substrate-binding protein [K15551]
* ACQYWY_16575: ABC transporter permease [K15552]
* ACQYWY_06570: ABC transporter substrate-binding protein [K15553]
* ACQYWY_18410: ABC transporter substrate-binding protein [K15553]
* ACQYWY_06560: ABC transporter permease [K15554]
* ACQYWY_18420: ABC transporter permease [K15554]
* ACQYWY_06565: ABC transporter ATP-binding protein [K15555; EC 7.6.2.14]
* ACQYWY_18415: ABC transporter ATP-binding protein [K15555; EC 7.6.2.14]
* cysK (ACQYWY_12115): (GenBank) cysteine synthase

Modules complete in this genome:
* Cysteine biosynthesis, serine => cysteine (M00021)
* Assimilatory sulfate reduction, sulfate => H2S (M00176)
